Dopamine biosynthesis in Nicator chloris

Class: Catecholamine biosynthesis. Proteins placed by automatic annotation (unreviewed entries).

Other members. Genes: Th_0 (NICCHL_R13347, A0A852I0I4)
